Nucleotides and nucleic acids in Caballeronia glathei DSM 50014
Subsystem of EMBL GEMs Caballeronia glathei DSM 50014, a genome-scale metabolic model of Caballeronia glathei DSM 50014. It holds 6 reactions and 4 genes.
The model file names no subsystems; reactions are grouped by the subsystem or pathway that their identifiers have in BiGG, VMH, KEGG or MetaCyc, so a group may be only a fragment of its pathway.

1. 3  nucleotidase  3  AMP, EC 3.1.3.6
   H2O + 3'-AMP → Adenosine + Phosphate  (cytosol)
   Genes: WP_051672517.1

2. 3  nucleotidase  3  UMP, EC 3.1.3.6
   H2O + 3'-UMP → Phosphate + Uridine  (cytosol)
   Genes: WP_051672517.1

3. 3  nucleotidase  3  cMP, EC 3.1.3.6
   H2O + 3'-cmp → Cytidine + Phosphate  (cytosol)
   Genes: WP_051672517.1

4. 3  nucleotidase  guanosine 3  phosphate, EC 3.1.3.6
   H2O + 3'-GMP → Guanosine + Phosphate  (cytosol)
   Genes: WP_051672517.1

5. Deoxyinosine kinase
   ATP + Deoxyinosine → ADP + DIMP  (cytosol)
   Genes: WP_035941078.1

6. Uricase, EC 1.7.3.3
   2 H2O + O2 + Urate → Allantoin + CO2 + Hydrogen peroxide  (cytosol)
   Genes: WP_035933216.1 or WP_035933223.1

Genes: WP_051672517.1, WP_035941078.1, WP_035933216.1, WP_035933223.1